Alanine and Aspartate Metabolism in Pontibacter korlensis X14 1T
Subsystem of EMBL GEMs Pontibacter korlensis X14 1T, a genome-scale metabolic model of Pontibacter korlensis X14 1T. It holds 7 reactions and 10 genes.
The model file names no subsystems; reactions are grouped by the subsystem or pathway that their identifiers have in BiGG, VMH, KEGG or MetaCyc, so a group may be only a fragment of its pathway.

- L-Alanine ⇌ D-Alanine in the cytosol. Alanine racemase (EC 5.1.1.1), encoded by WP_046309421.1 or WP_046312748.1.
- 2-Oxoglutarate + L-Alanine ⇌ L-Glutamate + Pyruvate in the cytosol. L-alanine transaminase (EC 2.6.1.2), encoded by WP_046312510.1.
- 2-Oxoglutarate + L-Aspartate ⇌ L-Glutamate + Oxaloacetate in the cytosol. Aspartate transaminase (EC 2.6.1.1), encoded by WP_046309474.1 or WP_046310705.1 or WP_046310829.1.
- L-Asparagine + H2O → L-Aspartate + Ammonium in the periplasm. L-asparaginase (EC 3.5.1.38), encoded by WP_046311741.1.
- L-Asparagine + H2O → L-Aspartate + Ammonium in the cytosol. L-asparaginase (EC 3.5.1.38), encoded by WP_046311741.1 or WP_046312598.1.
- L-Aspartate + ATP + L-Glutamine + H2O → AMP + L-Asparagine + L-Glutamate + H+ + Diphosphate in the cytosol. Asparagine synthase (glutamine-hydrolysing) (EC 6.3.5.4), encoded by WP_046312339.1.
- L-Aspartate → Fumarate + Ammonium in the cytosol. L-aspartase (EC 4.3.1.1), encoded by WP_046310022.1.

Genes: WP_046309421.1, WP_046312748.1, WP_046312510.1, WP_046311741.1, WP_046312598.1, WP_046312339.1, WP_046310022.1, WP_046309474.1, WP_046310705.1, WP_046310829.1